Subunit: PLIN2
Organism: Homo sapiens

Predicted complexes listed under this subunit:
1. DCX, PLIN2 [hu.MAP3]
2. DCLK1, DCX, PLIN2 [hu.MAP3]
3. RAB38, PLIN2, SLC6A14 [hu.MAP3]
4. DCLK1, DCX, BTN1A1, PLIN2 [hu.MAP3]
5. DCLK1, DCX, NMNAT3, PLIN2 [hu.MAP3]
6. DCLK1, DCX, LPL, BTN1A1, PLIN2 [hu.MAP3]
7. DCLK1, DCX, LPL, XDH, NMNAT3, PLIN2 [hu.MAP3]
8. RAB3D, CSRP1, RAB38, PLIN2, PINK1, SLC6A14 [hu.MAP3]